Phytohormone action > gibberellin > biosynthesis > gibberellin 3-oxidase
Chenopodium quinoa, MapMan bin assignment (PLAZA 5.0)

Identifier: 11.6.1.6
Parent bin: Phytohormone action > gibberellin > biosynthesis

Genes assigned to this bin (4):
- AUR62024851
- AUR62032368
- LOC110698722 (gibberellin 3-beta-dioxygenase 1-like)
- LOC110730727 (gibberellin 3-beta-dioxygenase 1-like)
